# Graft-versus-host disease - Lynx rufus (bobcat)
KEGG pathway lruf05332
Organism: Lynx rufus (bobcat) (Eukaryotes > Animals > Mammals > Carnivora)
Projected from a reference pathway through KEGG orthologs, so not all of it need apply to this organism.
Class: Human Diseases > Immune disease

Interactions and regulation (reference wiring, genes placed by orthology)
- Key: -> activation, -| inhibition, => induced expression, =| repressed expression, --- binding, -+- dissociation, ..> indirect effect, -/- lost interaction, ... state change.
- FASLG -> FAS
- CD80/CD86 -> CD28
- 124514607 [MHC1] group (124514607 [MHC1], 124528147 [MHC1], 124528156 [MHC1], 124528157 [MHC1], 124528159 [MHC1], 124528160 [MHC1], 124528392 [MHC1]) -/- KIR3DL3 group (KIR3DL3, KLRD1, 124501624 [KLRC1], 124501626 [KLRC1], 124501853 [KLRC1], 124502031 [KLRC1], 124502055 [KLRC1], 124502210 [KLRC1], 124502405 [KLRC1], 124502494 [KLRC1], 124502522 [KLRC1], 124502553 [KLRC1], 124502575 [KLRC1])

Genes
- 124508204: granzyme B [K01353; EC 3.4.21.79]
- 124508205: granzyme B [K01353; EC 3.4.21.79]
- TNF (124528979): tumor necrosis factor superfamily, member 2 [K03156]
- IL1A (124503031): interleukin 1 alpha [K04383]
- FASLG (124510216): tumor necrosis factor ligand superfamily member 6 [K04389]
- FAS (124518681): tumor necrosis factor receptor superfamily member 6 [K04390]
- IL1B (124503033): interleukin 1 beta [K04519]
- IFNG (124502020): interferon gamma [K04687]
- IL6 (124524718): interleukin 6 [K05405]
- CD80 (124526384): CD80 antigen [K05412]
- CD86 (124526400): CD86 antigen [K05413]
- IL2 (124520662): interleukin 2 [K05429]
- CD28 (124515009): CD28 antigen [K06470]
- KLRD1 (124502442): natural killer cells antigen CD94-like [K06516]
- 124501624: NKG2-A/NKG2-B type II integral membrane protein-like [K06541]
- 124501626: NKG2-A/NKG2-B type II integral membrane protein-like [K06541]
- 124501853: NKG2-F type II integral membrane protein-like [K06541]
- 124502031: NKG2-F type II integral membrane protein-like [K06541]
- 124502055: NKG2-A/NKG2-B type II integral membrane protein-like [K06541]
- 124502210: NKG2-A/NKG2-B type II integral membrane protein-like [K06541]
- 124502405: NKG2-A/NKG2-B type II integral membrane protein-like [K06541]
- 124502494: NKG2-A/NKG2-B type II integral membrane protein-like [K06541]
- 124502522: NKG2-A/NKG2-B type II integral membrane protein-like [K06541]
- 124502553: NKG2-A/NKG2-B type II integral membrane protein-like [K06541]
- 124502575: NKG2-A/NKG2-B type II integral membrane protein-like [K06541]
- 124514607: MHC class I antigen [K06751]
- 124528147: MHC class I antigen [K06751]
- 124528156: MHC class I antigen [K06751]
- 124528157: MHC class I antigen [K06751]
- 124528159: MHC class I antigen [K06751]
- 124528160: MHC class I antigen [K06751]
- 124528392: MHC class I antigen [K06751]
- 124527968: MHC class II antigen [K06752]
- 124527969: MHC class II antigen [K06752]
- 124527970: MHC class II antigen [K06752]
- 124528564: MHC class II antigen [K06752]
- 124528600: MHC class II antigen [K06752]
- 124528621: MHC class II antigen [K06752]
- 124528730: MHC class II antigen [K06752]
- 124528769: MHC class II antigen [K06752]
- 124528840: MHC class II antigen [K06752]
- 124529193: MHC class II antigen [K06752]
- 124529194: MHC class II antigen [K06752]
- PRF1 (124506872): perforin 1 [K07818]
- KIR3DL3 (124527718): killer cell immunoglobulin-like receptor 3DL [K07980]
